# Biosynthesis of unsaturated fatty acids - Cannabis sativa (hemp)
KEGG pathway csav01040
Organism: Cannabis sativa (hemp) (Eukaryotes > Plants > Eudicots > Hemp family)
Projected from a reference pathway through KEGG orthologs, so not all of it need apply to this organism.
Class: Metabolism > Lipid metabolism

## beta-Oxidation, peroxisome, VLCFA (module M00861, partly present)
Step 1: (6Z,9Z,12Z,15Z,18Z,21Z)-Tetracosahexaenoyl-CoA => (2E,6Z,9Z,12Z,15Z,18Z,21Z)-Tetracosaheptaenoyl-CoA. (6Z,9Z,12Z,15Z,18Z,21Z)-Tetracosahexaenoyl-CoA + Oxygen <=> (2E,6Z,9Z,12Z,15Z,18Z,21Z)-Tetracosaheptaenoyl-CoA + Hydrogen peroxide (R07934, EC 1.3.3.6). Catalysed by acyl-CoA oxidase: 115699150, 115715988, 133029288.
Step 2: (2E,6Z,9Z,12Z,15Z,18Z,21Z)-Tetracosaheptaenoyl-CoA => (3R,6Z,9Z,12Z,15Z,18Z,21Z)-3-Hydroxytetracosahexaenoyl-CoA. Reaction R07935. No gene is listed for this step.
Step 3: (3R,6Z,9Z,12Z,15Z,18Z,21Z)-3-Hydroxytetracosahexaenoyl-CoA => (6Z,9Z,12Z,15Z,18Z,21Z)-3-Oxotetracosahexaenoyl-CoA. Reaction R07936. No gene is listed for this step.
Step 4: (6Z,9Z,12Z,15Z,18Z,21Z)-3-Oxotetracosahexaenoyl-CoA => (4Z,7Z,10Z,13Z,16Z,19Z)-Docosahexaenoyl-CoA. (4Z,7Z,10Z,13Z,16Z,19Z)-Docosahexaenoyl-CoA + Acetyl-CoA <=> CoA + (6Z,9Z,12Z,15Z,18Z,21Z)-3-Oxotetracosahexaenoyl-CoA (R07937, EC 2.3.1.16). Catalysed by acetyl-CoA acyltransferase 1: 115722526.
Step 5: New starting compound: (6Z,9Z,12Z,15Z,18Z)-Tetracosapentaenoyl-CoA => (2E,6Z,9Z,12Z,15Z,18Z)-Tetracosahexaenoyl-CoA. (6Z,9Z,12Z,15Z,18Z)-Tetracosapentaenoyl-CoA + Oxygen <=> (2E,6Z,9Z,12Z,15Z,18Z)-Tetracosahexaenoyl-CoA + Hydrogen peroxide (R07950, EC 1.3.3.6). Catalysed by acyl-CoA oxidase: 115699150, 115715988, 133029288.
Step 6: (2E,6Z,9Z,12Z,15Z,18Z)-Tetracosahexaenoyl-CoA => (3R,6Z,9Z,12Z,15Z,18Z)-3-Hydroxytetracosapentaenoyl-CoA. Reaction R07951. No gene is listed for this step.
Step 7: (3R,6Z,9Z,12Z,15Z,18Z)-3-Hydroxytetracosapentaenoyl-CoA => (6Z,9Z,12Z,15Z,18Z)-3-Oxotetracosapentaenoyl-CoA. Reaction R07952. No gene is listed for this step.
Step 8: (6Z,9Z,12Z,15Z,18Z)-3-Oxotetracosapentaenoyl-CoA => (4Z,7Z,10Z,13Z,16Z)-Docosapentaenoyl-CoA. (4Z,7Z,10Z,13Z,16Z)-Docosapentaenoyl-CoA + Acetyl-CoA <=> CoA + (6Z,9Z,12Z,15Z,18Z)-3-Oxotetracosapentaenoyl-CoA (R07953, EC 2.3.1.16). Catalysed by acetyl-CoA acyltransferase 1: 115722526.

## Further reactions
- (4Z,7Z,10Z,13Z,16Z,19Z)-Docosahexaenoyl-CoA => (4Z,7Z,10Z,13Z,16Z,19Z)-Docosahexaenoic acid. (4Z,7Z,10Z,13Z,16Z,19Z)-Docosahexaenoyl-CoA + H2O <=> CoA + (4Z,7Z,10Z,13Z,16Z,19Z)-Docosahexaenoic acid (R08180, EC 3.1.2.2). Catalysed by acyl-coenzyme A thioesterase 1/2/4: 115706516.
- Palmitoyl-CoA => Hexadecanoic acid. Palmitoyl-CoA + H2O <=> CoA + Hexadecanoic acid (R01274, EC 3.1.2.2). Catalysed by acyl-coenzyme A thioesterase 1/2/4: 115706516.
- Octadecanoyl-[acyl-carrier protein] => Oleoyl-[acyl-carrier protein]. Octadecanoyl-[acyl-carrier protein] + 2 Reduced ferredoxin + Oxygen + 2 H+ <=> Oleoyl-[acyl-carrier protein] + 2 Oxidized ferredoxin + 2 H2O (R03370, EC 1.14.19.2). Catalysed by acyl-[acyl-carrier protein] desaturase: 115697753, 115697754, 115697755, 115698723, 115705664, 115705684, 115707488, 115708035.
- 3-Oxostearoyl-CoA + NADPH + H+ => NADP+ + 3-Hydroxyoctadecanoyl-CoA. 3-Oxostearoyl-CoA + NADPH + H+ <=> 3-Hydroxyoctadecanoyl-CoA + NADP+ (R07759, EC 1.1.1.330). Catalysed by 17beta-estradiol 17-dehydrogenase / very-long-chain 3-oxoacyl-CoA reductase: 115713927, 115714164, 115714165, 115715325.
- 3-Hydroxyoctadecanoyl-CoA => (2E)-Octadecenoyl-CoA. 3-Hydroxyoctadecanoyl-CoA <=> (2E)-Octadecenoyl-CoA + H2O (R07760, EC 4.2.1.134). Catalysed by very-long-chain (3R)-3-hydroxyacyl-CoA dehydratase: 115712929, 115719383, 133037324.
- NADPH + H+ + (2E)-Octadecenoyl-CoA => Stearoyl-CoA. (2E)-Octadecenoyl-CoA + NADPH + H+ <=> Stearoyl-CoA + NADP+ (R07761, EC 1.3.1.93). Catalysed by very-long-chain enoyl-CoA reductase: 115697502.
- Oleoyl-CoA => (9Z)-Octadecenoic acid. Oleoyl-CoA + H2O <=> CoA + (9Z)-Octadecenoic acid (R08176, EC 3.1.2.2). Catalysed by acyl-coenzyme A thioesterase 1/2/4: 115706516.
- Links Oleoyl-CoA and Linoleoyl-CoA. Oleoyl-CoA + 2 Ferrocytochrome b5 + Oxygen + 2 H+ <=> Linoleoyl-CoA + 2 Ferricytochrome b5 + 2 H2O (R11043, EC 1.14.19.6). Catalysed by omega-6 fatty acid desaturase / acyl-lipid omega-6 desaturase (Delta-12 desaturase): 115701196, 115717643, 115718446, 115719000, 115719251, 115719329, 133033872, 133033874.
- gamma-Linolenoyl-CoA => (6Z,9Z,12Z)-Octadecatrienoic acid. gamma-Linolenoyl-CoA + H2O <=> CoA + (6Z,9Z,12Z)-Octadecatrienoic acid (R08181, EC 3.1.2.2). Catalysed by acyl-coenzyme A thioesterase 1/2/4: 115706516.
- Linoleoyl-CoA => Linoleate. Linoleoyl-CoA + H2O <=> CoA + Linoleate (R08177, EC 3.1.2.2). Catalysed by acyl-coenzyme A thioesterase 1/2/4: 115706516.
- (9Z,12Z,15Z)-Octadecatrienoyl-CoA => (9Z,12Z,15Z)-Octadecatrienoic acid. (9Z,12Z,15Z)-Octadecatrienoyl-CoA + H2O <=> CoA + (9Z,12Z,15Z)-Octadecatrienoic acid (R08178, EC 3.1.2.2). Catalysed by acyl-coenzyme A thioesterase 1/2/4: 115706516.
- Stearoyl-CoA => Octadecanoic acid. Stearoyl-CoA + H2O <=> CoA + Octadecanoic acid (R08174, EC 3.1.2.2). Catalysed by acyl-coenzyme A thioesterase 1/2/4: 115706516.
- Eicosanoyl-CoA => Icosanoic acid. Eicosanoyl-CoA + H2O <=> CoA + Icosanoic acid (R08175, EC 3.1.2.2). Catalysed by acyl-coenzyme A thioesterase 1/2/4: 115706516.
- (5Z,8Z,11Z,14Z,17Z)-Icosapentaenoyl-CoA => (5Z,8Z,11Z,14Z,17Z)-Icosapentaenoic acid. (5Z,8Z,11Z,14Z,17Z)-Icosapentaenoyl-CoA + H2O <=> CoA + (5Z,8Z,11Z,14Z,17Z)-Icosapentaenoic acid (R08179, EC 3.1.2.2). Catalysed by acyl-coenzyme A thioesterase 1/2/4: 115706516.
- 8,11,14-Eicosatrienoyl-CoA => Dihomo-gamma-linolenate. 8,11,14-Eicosatrienoyl-CoA + H2O <=> CoA + Dihomo-gamma-linolenate (R08182, EC 3.1.2.2). Catalysed by acyl-coenzyme A thioesterase 1/2/4: 115706516.
- Arachidonyl-CoA => Arachidonate. Arachidonyl-CoA + H2O <=> CoA + Arachidonate (R08183, EC 3.1.2.2). Catalysed by acyl-coenzyme A thioesterase 1/2/4: 115706516.

## Modules complete in this genome
- Fatty acid elongation in endoplasmic reticulum (M00415)
